Organism: Phycicoccus elongatus Lp2. Proteins placed by automatic annotation (unreviewed entries).

Sub-pathway: deamido-NAD(+) from nicotinate D-ribonucleotide
Step 1 of 1: nicotinate-nucleotide adenylyltransferase (EC 2.7.7.18). Genes: nadD (BN10_310004, N0E1X8)
  nicotinate beta-D-ribonucleotide + ATP + H(+) = deamido-NAD(+) + diphosphate [RHEA:22860]

Sub-pathway: NAD(+) from deamido-NAD(+) (L-Gln route)
Step 1 of 1: NAD(+) synthase (glutamine-hydrolyzing) (EC 6.3.5.1). Genes: nadE (BN10_230006, N0DYJ7)
  deamido-NAD(+) + L-glutamine + ATP + H2O = L-glutamate + AMP + diphosphate + NAD(+) + H(+) [RHEA:24384]

Sub-pathway: iminoaspartate from L-aspartate (oxidase route)
Step 1 of 1: L-aspartate oxidase (EC 1.4.3.16); nicotinate-nucleotide diphosphorylase (carboxylating) (EC 2.4.2.19). Genes: BN10_1210020 (N0E1U0)
  L-aspartate + O2 = iminosuccinate + H2O2 [RHEA:25876]
  nicotinate beta-D-ribonucleotide + CO2 + diphosphate = quinolinate + 5-phospho-alpha-D-ribose 1-diphosphate + 2 H(+) [RHEA:12733]

Sub-pathway: quinolinate from L-kynurenine
Step 2 of 3: kynureninase (EC 3.7.1.3). Genes: kynU (BN10_590065, N0E0P9)
  L-kynurenine + H2O = anthranilate + L-alanine + H(+) [RHEA:16813]
  3-hydroxy-L-kynurenine + H2O = 3-hydroxyanthranilate + L-alanine + H(+) [RHEA:25143]

Sub-pathway: quinolinate from iminoaspartate
Step 1 of 1: quinolinate synthase (EC 2.5.1.72). Genes: nadA (BN10_290009, N0E1H9)
  iminosuccinate + dihydroxyacetone phosphate = quinolinate + phosphate + 2 H2O + H(+) [RHEA:25888]

Pathway: NAD(+) biosynthesis (cofactor biosynthesis) in Phycicoccus elongatus Lp2.
